UMP biosynthesis via de novo pathway in Pterocles burchelli

Class: Pyrimidine metabolism. Proteins placed by automatic annotation (unreviewed entries).

Sub-pathway: orotate from (S)-dihydroorotate (quinone route)
Step 1 of 1: dihydroorotate dehydrogenase (quinone) (EC 1.3.5.2). Genes: Dhodh (PTEBUR_R08310, A0A7K5YSV1)
  (S)-dihydroorotate + a quinone = orotate + a quinol [RHEA:30187]

Sub-pathway: UMP from orotate
Step 2 of 2: orotidine-5'-phosphate decarboxylase (EC 4.1.1.23); orotate phosphoribosyltransferase (EC 2.4.2.10). Genes: Umps (PTEBUR_R13672, A0A7K5Y968)
  orotidine 5'-phosphate + H(+) = UMP + CO2 [RHEA:11596]
  orotidine 5'-phosphate + diphosphate = orotate + 5-phospho-alpha-D-ribose 1-diphosphate [RHEA:10380]
